Pathway: Base excision repair - Staphylococcus carnosus subsp. carnosus
KEGG pathway sca03410
Organism: Staphylococcus carnosus subsp. carnosus (Prokaryotes > Bacteria > Bacilli > Staphylococcus)
Genes are placed on KEGG's reference pathway by orthology. The organism may not use every step.
Class: Genetic Information Processing > Replication and repair

Genes
- nth (SCA_1086): putative endonuclease III [K10773; EC 3.2.2.-, 4.2.99.18]
- ung (SCA_0233): putative uracil-DNA glycosylase [K03648; EC 3.2.2.27]
- SCA_1441: putative A/G-specific adenine glycosylase [K03575; EC 3.2.2.31]
- SCA_1843: putative 3-methyladenine DNA glycosylase [K03652; EC 3.2.2.21]
- mutM (SCA_1296): formamidopyrimidine-DNA glycosylase [K10563; EC 3.2.2.23, 4.2.99.18]
- SCA_2193: hypothetical protein [K01247; EC 3.2.2.21]
- tag (SCA_1270): putative DNA-3-methyladenine glycosidase [K01246; EC 3.2.2.20]
- SCA_1178: putative AP endonuclease family 2 protein [K01151; EC 3.1.21.2]
- polA (SCA_1297): DNA polymerase I [K02335; EC 2.7.7.7]
- SCA_1247: putative single-strand DNA-specific exonuclease [K07462; EC 3.1.-.-]
- lig (SCA_1477): DNA ligase [K01972; EC 6.5.1.2]
